biotin biosynthesis from 8-amino-7-oxononanoate I

Organism: Cucumis sativus
Source: CucumberCyc enzyme list, placed on PMN pathways by enzyme name (computationally predicted pathway/genome database)

Identifier: PWY0-1507
Synonyms: biotin biosynthesis from 7-keto-8-aminopelargonate
Pathway class: Biotin Biosynthesis
Linked pathways: (8S)-8-amino-7-oxononanoate -> 8-amino-7-oxononanoate biosynthesis I; (8S)-8-amino-7-oxononanoate -> 8-amino-7-oxononanoate biosynthesis I
Evidence in the reference record: experimental

Summary (from the reference record of this pathway):
General information: biotin is a water soluble, heterocyclic cofactor for a small number of enzymes that facilitate the transfer of CO2 during carboxylation, decarboxylation and transcarboxylation reactions involved in fatty acid and carbohydrate metabolism [PMID 11706201, 15012185]. The biotin-requiring enzymes identified so far (including acetyl-CoA carboxylase, CPLX-6021, propionyl-CoA carboxylase, and pyruvate carboxylase) play essential roles in cell metabolism [PMID 8676868]. Biotin may also have functions in metabolism other than its mere catalytic role as an enzyme cofactor. It has been shown that biotin also carries out non-catalytic functions in the expression of methylcrotonyl-CoA carboxylase in Arabidopsis biotin-auxotroph mutants, by modulating and regulating gene expression [PMID 12644697]. Biotin biosynthesis is found in plants, bacteria (see BIOTIN-SYNTHESIS-PWY) and certain fungi. Although animals and most fungi cannot synthesize their own biotin, a daily intake is required for normal growth and development [PMID 11322938]. The biotin biosynthetic pathway has been explored in detail in bacteria (BIOTIN-SYNTHESIS-PWY). The ongoing success in sequencing whole genomes from other organisms has provided evidence that the general steps in bacterial biotin synthesis are conserved in plants [PMID 11322938]. About this pathway: The biotin pathway has been investigated using biotin-auxotroph mutants of bacteria and Arabidopsis thaliana. In Arabidopsis it could be shown that two enzymes correspond to certain mutations bio1 which has been shown to encode the biotin biosynthetic enzyme 7, 8-diaminopelargonic acid aminotransferase [PMID 8676868] and bio2 which encodes for the biotin synthase [PMID 8680961]. Biotin synthase is regarded as a key enzyme of the pathway. Despite of extensive studies the catalytic mechanism of this last step remains enigmatic and all the components involved in the reaction are not known yet. The reaction involves the insertion of a sulfur atom between the C 6 and C 9 of the imidazolidone ring of dethiobiotin and requires S-adenosyl-methionine (AdoMet) and a physiological reduction system to assemble the thiophene ring of biotin [PMID 0009501126]. During the reaction a radical species is generated by the reductive cleavage of AdoMet to introduce sulfur into dethiobiotin [PMID 11322938, 12714594]. The source of the sulfur in plants is not yet established but it has been proposed that biotin synthase itself may act as immediate sulfur donor hence proposing that biotin synthase is a reactant as well as a catalyst [PMID 9920791]. However, the biotin synthase activity could be clearly demonstrated in Arabidopsis utilizing the synthase and accessory proteins from E. coli [PMID 11706201]. It has been shown that mitochondrial components are necessary for the function of the enzyme, acting similar to the flavodoxin reduction system found in E. coli. The mitochondrial components identified were adrenodoxin, adrenodoxin reductase and cystein desulfurase (Nfs1) which proved to be essential for the plant biotin synthase reaction and accommodates the cellular location of the enzyme [PMID 12714594]. While the plant pathway is very similar to the bacterial one, a stable intermediate (9-mercaptodethiobiotin) was identified from cell cultures of lavender which differs from the pathway found in bacterial cells [PMID 8223585]. This compound is involved in the last step in biotin biosynthesis. The reaction, catalyzed by biotin synthase, is very complex and not yet fully understood. Furthermore, biotin synthase is the only enzyme of the pathway which has been investigated in plants on the molecular level [PMID 8680961, 9428635, 11706201, 12714594]. The enzyme catalyzing the first committed step of the biotin biosynthesis, i.e. 8-amino-7-oxononanoate synthase (AtbioF) is localised in the cytosol and not in the mitochondrium as is the last enzyme of the pathway biotin synthase. That strongly indicates that this pathway is compartimentalized which is also in contrast to the bacterial variant [PMID 16299174]. This complex spatial organization of biotin metabolism is comparable to the tetrahydrofolate biosynthesis (tetrahydrofolate biosynthesis II), another vitamin synthesized only by plants and microorganisms.

Steps:
1. S-adenosyl-L-methionine + (8S)-8-amino-7-oxononanoate <=> S-adenosyl-4-methylsulfanyl-2-oxobutanoate + (7R,8S)-diaminononanoate (EC 2.6.1.62; DAPASYN-RXN)
   enzyme: 7,8-diaminopelargonic acid synthase, encoded by Cucsa.092260
2. (7R,8S)-diaminononanoate + CO2 + ATP => dethiobiotin + phosphate + ADP + 3 H+ (EC 6.3.3.3; DETHIOBIOTIN-SYN-RXN)
   enzyme: dethiobiotin synthetase, encoded by Cucsa.092260
3. 2 S-adenosyl-L-methionine + a sulfurated [sulfur carrier] + dethiobiotin + 2 reduced [2Fe-2S] ferredoxin => an unsulfurated [sulfur carrier] + biotin + 2 5'-deoxyadenosine + 2 L-methionine + 2 oxidized [2Fe-2S] ferredoxin (EC 2.8.1.6; 2.8.1.6-RXN)
   enzyme: biotin synthase, encoded by Cucsa.365100, Cucsa.256750, Cucsa.388360, Cucsa.103520, Cucsa.281430

Genes (6): Cucsa.092260, Cucsa.365100, Cucsa.256750, Cucsa.388360, Cucsa.103520, Cucsa.281430
